L-leucine biosynthesis in Xylella fastidiosa 9a5c

Class: Amino-acid biosynthesis. Proteins placed by automatic annotation (unreviewed entries).

Sub-pathway: L-leucine from 3-methyl-2-oxobutanoate
Step 4 of 4: branched-chain-amino-acid transaminase (EC 2.6.1.42). Genes: XF_1999 (Q9PBY6)
  L-leucine + 2-oxoglutarate = 4-methyl-2-oxopentanoate + L-glutamate [RHEA:18321]
  L-valine + 2-oxoglutarate = 3-methyl-2-oxobutanoate + L-glutamate [RHEA:24813]
  L-isoleucine + 2-oxoglutarate = (S)-3-methyl-2-oxopentanoate + L-glutamate [RHEA:24801]
